L-proline biosynthesis in Desulforamulus reducens MI-1

Class: Amino-acid biosynthesis. Proteins placed by automatic annotation (unreviewed entries).

Sub-pathway: L-glutamate 5-semialdehyde from L-glutamate
Step 1 of 2: glutamate 5-kinase (EC 2.7.2.11). Genes: proB (Dred_1170, A4J3Q1)
  L-glutamate + ATP = L-glutamyl 5-phosphate + ADP [RHEA:14877]

Sub-pathway: L-proline from L-glutamate 5-semialdehyde
Step 1 of 1: pyrroline-5-carboxylate reductase (EC 1.5.1.2). Genes: proC (Dred_1168, A4J3P9)
  L-proline + NADP(+) = (S)-1-pyrroline-5-carboxylate + NADPH + 2 H(+) [RHEA:14109]
  L-proline + NAD(+) = (S)-1-pyrroline-5-carboxylate + NADH + 2 H(+) [RHEA:14105]
